Pathway: galactokinase deficiency pathway
Species: Rattus rattus
Database: Rat Genome Database Pathway Ontology annotations
Description: A galactosemia resulting from defects in the galactokinase enzyme GALK1.
Identifier: PW:0002094
Synonyms: GALK deficiency pathway
Parent terms: is a galactosemias pathway
Evidence codes: ISO sequence orthology

Genes annotated directly: ISO from SMPDB (8):
Ugdh, Uxs1, Galt, Gale, Galk1, Ugp2, Gck, Pgm1
